# GRB2-IRS-SHC complex

Organism: Bos taurus
Cofactors: Phosphate, Phosphate

## Subunits
Insulin receptor substrate 1 (IRS1, UniProt F1MYE0)
SHC-transforming protein 1 (SHC1, UniProt Q45KX9). Signaling adapter that couples activated growth factor receptors to signaling pathways. Participates in a signaling cascade initiated by activated KIT and KITLG/SCF. Participates in signaling downstream of the angiopoietin receptor TEK/TIE2, and plays a role in the regulation of endothelial cell migration and sprouting angiogenesis (By similarity).
GRB2-related adapter protein (GRAP, UniProt A6QLK6). Couples signals from receptor and cytoplasmic tyrosine kinases to the Ras signaling pathway.

## Reactions it takes part in
Insulin receptor substrate 1 with Phosphorylation + SHC-transforming protein 1 with phosphorylation + Growth factor receptor-bound protein 2 => GRB2-IRS-SHC complex
GRB2-IRS-SHC complex + Son of sevenless homolog 1 => GRB2-SOS-IRS-SHC complex